# Chromatin organisation > DNA methylation > RNA-directed DNA methylation (RdDM) pathway > ssRNA polymerase (RDR2)

Organism: Oryza sativa ssp. indica
Source: MapMan bin assignment (PLAZA 5.0)

Genes assigned to this bin (1):
- OsR498G0408725100.01

Identifier: 12.5.1.9
Parent bin: Chromatin organisation > DNA methylation > RNA-directed DNA methylation (RdDM) pathway
